Methylglyoxal degradation in Candidatus Methylospira mobilis

Class: Secondary metabolite metabolism. Proteins placed by automatic annotation (unreviewed entries).

Sub-pathway: (R)-lactate from methylglyoxal
Step 1 of 2: lactoylglutathione lyase (EC 4.4.1.5). Genes: gloA (F6R98_18185, A0A5Q0BKF8)
  (R)-S-lactoylglutathione = methylglyoxal + glutathione [RHEA:19069]
Step 2 of 2: hydroxyacylglutathione hydrolase (EC 3.1.2.6). Genes: gloB (F6R98_20230, A0A5Q0BRG7)
  an S-(2-hydroxyacyl)glutathione + H2O = a 2-hydroxy carboxylate + glutathione + H(+) [RHEA:21864]
